hydroxycinnamic acid tyramine amides biosynthesis

Organism: Zea mays CML103
Source: MaizeGDB_E2P2_CML103 E2P2 pathway table (computationally predicted pathway/genome database)

Identifier: PWY-5474
Synonyms: hydroxycinnamic acid amides biosynthesis
Pathway class: Nitrogen-Containing Secondary Compound Biosynthesis
Expected taxonomic range: Embryophyta
Expected taxonomic range: Embryophyta
References: PMID 10879473, 9933628, 12228382, 10467029, 9288939

Summary (from the reference record of this pathway):
Like hydroxycinnamic acid serotonin amides (hydroxycinnamic acid serotonin amides biosynthesis), hydroxycinnamic acid tyramine amides belong to the larger group of N-hydroxycinnamic acid amides (HCAAs). HCAAs are synthesized by the condensation of hydroxycinnamoyl-CoA thioesters and aromatic amines. The hydroxycinnamoyl-CoA thioesters include cinnamoyl-CoA, p-coumaroyl-CoA, caffeoyl-CoA, feruloyl-CoA and sinapoyl-CoA. The aromatic amines include tyramine, octopamine, tryptamine, serotonin, dopamine and noradrenaline. The biosynthesis of HCAAs of tyramine is catalyzed by tyramine N-hydroxycinnamoyltransferase (THT). Hydroxycinnamic acid tyramine amides are wide-spread in higher plants. They are frequently found insoluble constituents of the cell wall. Incorporation of hydroxycinnamic acid tyramine amides into cell wall is believed to enhance the efficiency of cell all to act as a barrier against pathogens by increasing the rigidity and decreasing the digestibility of the cell wall. In agreement with their proposed roles, the potato THT activity was shown increase upon pathogen (P. infestans) infection, and also increase in wounded tuber[PMID 9933628].

Steps:
1. L-tyrosine + H+ => tyramine + CO2 (EC 4.1.1.28, 4.1.1.25; TYROSINE-DECARBOXYLASE-RXN)
   enzyme: aromatic-L-amino-acid decarboxylase, encoded by Zm00021ab006860, Zm00021ab006870, Zm00021ab006910, Zm00021ab049250, Zm00021ab297100
2. feruloyl-CoA + tyramine => H+ + N-feruloyltyramine + coenzyme A (EC 2.3.1.110; TYRAMINE-N-FERULOYLTRANSFERASE-RXN)
   no enzyme is linked to this step in the database
3. tyramine + (E)-cinnamoyl-CoA => H+ + cinnamoyltyramine + coenzyme A (EC 2.3.1.110; RXN-8713)
   no enzyme is linked to this step in the database
   follows step 1
4. tyramine + sinapoyl-CoA => H+ + sinapoyltyramine + coenzyme A (EC 2.3.1.110; RXN-8714)
   no enzyme is linked to this step in the database
   follows step 1
5. (E)-4-coumaroyl-CoA + tyramine => H+ + p-coumaroyltyramine + coenzyme A (EC 2.3.1.110; RXN-8715)
   no enzyme is linked to this step in the database
   follows step 1

Genes (5): Zm00021ab006860, Zm00021ab006870, Zm00021ab006910, Zm00021ab049250, Zm00021ab297100
